One subsystem of Merdicola_faecigallinarum_corn_gapFilled_adapted (ParkinsonLab/Chicken_microbiome), a genome-scale metabolic model of Candidatus Merdicola faecigallinarum: 4 reactions and 3 genes.

1. Ethanol:NADP+ oxidoreductase, EC 1.1.1.2
   NADP + Ethanol ⇌ H+ + Acetaldehyde + NADPH  (cytosol)
   Genes: k141_144_1881_4436 or k141_249_8451_5896 or k141_252_50431_49292
   KEGG R00746; MetaNetX MNXR95726

2. Glycerol:NADP+ oxidoreductase, EC 1.1.1.2
   NADP + Glycerol ⇌ H+ + NADPH + D-Glyceraldehyde  (cytosol)
   Genes: k141_144_1881_4436 or k141_249_8451_5896 or k141_252_50431_49292
   KEGG R01041; MetaNetX MNXR95711

3. indole-3-ethanol:NADP+ oxidoreductase, EC 1.1.1.2
   NADP + Tryptophol ⇌ H+ + NADPH + Indoleacetaldehyde  (cytosol)
   Genes: k141_144_1881_4436 or k141_249_8451_5896 or k141_252_50431_49292
   KEGG R02680; MetaNetX MNXR107662

4. 6-Hydroxyhexanoate:NADP+ oxidoreductase, EC 1.1.1.2
   NADP + 6-Hydroxyhexanoate ⇌ H+ + NADPH + 6-Oxohexanoate  (cytosol)
   Genes: k141_144_1881_4436 or k141_249_8451_5896 or k141_252_50431_49292
   KEGG R05231; MetaNetX MNXR109407

Genes: k141_144_1881_4436, k141_249_8451_5896, k141_252_50431_49292

Subsystem: erythritol biosynthesis I